Fatty acid elongation - Bison bison bison (American bison)
KEGG pathway bbis00062
Organism: Bison bison bison (American bison) (Eukaryotes > Animals > Mammals > Artiodactyla)
Genes are placed on KEGG's reference pathway by orthology. The organism may not use every step.
Class: Metabolism > Lipid metabolism

Fatty acid elongation in mitochondria (module M00085, complete in this genome):
Step 1: Acyl-CoA + Acetyl-CoA => 3-Oxoacyl-CoA. Acyl-CoA + Acetyl-CoA <=> CoA + 3-Oxoacyl-CoA (R00391, EC 2.3.1.16). Catalysed by acetyl-CoA acyltransferase 2: ACAA2 (104995804); acetyl-CoA acyltransferase: HADHB (104989052).
Step 2: 3-Oxoacyl-CoA <=> (3S)-3-Hydroxyacyl-CoA. (3S)-3-Hydroxyacyl-CoA + NAD+ <=> 3-Oxoacyl-CoA + NADH + H+ (R01778, EC 1.1.1.211, 1.1.1.35). Catalysed by 3-hydroxyacyl-CoA dehydrogenase: 104994372, HADH (105002091); enoyl-CoA hydratase / long-chain 3-hydroxyacyl-CoA dehydrogenase: HADHA (104989051).
Step 3: (3S)-3-Hydroxyacyl-CoA <=> trans-2,3-Dehydroacyl-CoA. (3S)-3-Hydroxyacyl-CoA <=> trans-2,3-Dehydroacyl-CoA + H2O (R02685, EC 4.2.1.17). Catalysed by enoyl-CoA hydratase: ECHS1 (105001339); enoyl-CoA hydratase / long-chain 3-hydroxyacyl-CoA dehydrogenase: HADHA.
Step 4: trans-2,3-Dehydroacyl-CoA => Acyl-CoA. Acyl-CoA + NADP+ <=> trans-2,3-Dehydroacyl-CoA + NADPH + H+ (R07162, EC 1.3.1.38). Catalysed by mitochondrial enoyl-[acyl-carrier protein] reductase / trans-2-enoyl-CoA reductase: MECR (104981208).
Step 5: From the substrate of step 1: Butanoyl-CoA + Acetyl-CoA => 3-Oxohexanoyl-CoA. Acetyl-CoA + Butanoyl-CoA <=> CoA + 3-Oxohexanoyl-CoA (R01177, EC 2.3.1.16). Catalysed by acetyl-CoA acyltransferase 2: ACAA2; acetyl-CoA acyltransferase: HADHB.
Step 6: 3-Oxohexanoyl-CoA <=> (S)-Hydroxyhexanoyl-CoA. (S)-Hydroxyhexanoyl-CoA + NAD+ <=> 3-Oxohexanoyl-CoA + NADH + H+ (R04748, EC 1.1.1.211, 1.1.1.35). Catalysed by 3-hydroxyacyl-CoA dehydrogenase: 104994372, HADH; enoyl-CoA hydratase / long-chain 3-hydroxyacyl-CoA dehydrogenase: HADHA.
Step 7: (S)-Hydroxyhexanoyl-CoA <=> trans-Hex-2-enoyl-CoA. (S)-Hydroxyhexanoyl-CoA <=> trans-Hex-2-enoyl-CoA + H2O (R04749, EC 4.2.1.17). Catalysed by enoyl-CoA hydratase: ECHS1; enoyl-CoA hydratase / long-chain 3-hydroxyacyl-CoA dehydrogenase: HADHA.
Step 8: trans-Hex-2-enoyl-CoA => Hexanoyl-CoA. trans-Hex-2-enoyl-CoA + NADPH + H+ <=> Hexanoyl-CoA + NADP+ (R06985, EC 1.3.1.38). Catalysed by mitochondrial enoyl-[acyl-carrier protein] reductase / trans-2-enoyl-CoA reductase: MECR.
Step 9: Hexanoyl-CoA + Acetyl-CoA => 3-Oxooctanoyl-CoA. Hexanoyl-CoA + Acetyl-CoA <=> CoA + 3-Oxooctanoyl-CoA (R04747, EC 2.3.1.16). Catalysed by acetyl-CoA acyltransferase 2: ACAA2; acetyl-CoA acyltransferase: HADHB.
Step 10: 3-Oxooctanoyl-CoA <=> (S)-3-Hydroxyoctanoyl-CoA. (S)-3-Hydroxyoctanoyl-CoA + NAD+ <=> 3-Oxooctanoyl-CoA + NADH + H+ (R04745, EC 1.1.1.211, 1.1.1.35). Catalysed by 3-hydroxyacyl-CoA dehydrogenase: 104994372, HADH; enoyl-CoA hydratase / long-chain 3-hydroxyacyl-CoA dehydrogenase: HADHA.
Step 11: (S)-3-Hydroxyoctanoyl-CoA <=> trans-Oct-2-enoyl-CoA. (S)-3-Hydroxyoctanoyl-CoA <=> trans-Oct-2-enoyl-CoA + H2O (R04746, EC 4.2.1.17). Catalysed by enoyl-CoA hydratase: ECHS1; enoyl-CoA hydratase / long-chain 3-hydroxyacyl-CoA dehydrogenase: HADHA.
Step 12: trans-Oct-2-enoyl-CoA => Octanoyl-CoA. Octanoyl-CoA + NADP+ <=> trans-Oct-2-enoyl-CoA + NADPH + H+ (R03776, EC 1.3.1.38). Catalysed by mitochondrial enoyl-[acyl-carrier protein] reductase / trans-2-enoyl-CoA reductase: MECR.
Step 13: Octanoyl-CoA + Acetyl-CoA => 3-Oxodecanoyl-CoA. Octanoyl-CoA + Acetyl-CoA <=> CoA + 3-Oxodecanoyl-CoA (R03778, EC 2.3.1.16). Catalysed by acetyl-CoA acyltransferase 2: ACAA2; acetyl-CoA acyltransferase: HADHB.
Step 14: 3-Oxodecanoyl-CoA <=> (S)-Hydroxydecanoyl-CoA. (S)-Hydroxydecanoyl-CoA + NAD+ <=> 3-Oxodecanoyl-CoA + NADH + H+ (R04743, EC 1.1.1.211, 1.1.1.35). Catalysed by 3-hydroxyacyl-CoA dehydrogenase: 104994372, HADH; enoyl-CoA hydratase / long-chain 3-hydroxyacyl-CoA dehydrogenase: HADHA.
Step 15: (S)-Hydroxydecanoyl-CoA <=> trans-Dec-2-enoyl-CoA. (S)-Hydroxydecanoyl-CoA <=> trans-Dec-2-enoyl-CoA + H2O (R04744, EC 4.2.1.17). Catalysed by enoyl-CoA hydratase: ECHS1; enoyl-CoA hydratase / long-chain 3-hydroxyacyl-CoA dehydrogenase: HADHA.
Step 16: trans-Dec-2-enoyl-CoA => Decanoyl-CoA. Decanoyl-CoA + NADP+ <=> trans-Dec-2-enoyl-CoA + NADPH + H+ (R04753, EC 1.3.1.38). Catalysed by mitochondrial enoyl-[acyl-carrier protein] reductase / trans-2-enoyl-CoA reductase: MECR.
Step 17: Decanoyl-CoA + Acetyl-CoA => 3-Oxododecanoyl-CoA. Decanoyl-CoA + Acetyl-CoA <=> CoA + 3-Oxododecanoyl-CoA (R04742, EC 2.3.1.16). Catalysed by acetyl-CoA acyltransferase 2: ACAA2; acetyl-CoA acyltransferase: HADHB.
Step 18: 3-Oxododecanoyl-CoA <=> (S)-3-Hydroxydodecanoyl-CoA. (S)-3-Hydroxydodecanoyl-CoA + NAD+ <=> 3-Oxododecanoyl-CoA + NADH + H+ (R04741, EC 1.1.1.211, 1.1.1.35). Catalysed by 3-hydroxyacyl-CoA dehydrogenase: 104994372, HADH; enoyl-CoA hydratase / long-chain 3-hydroxyacyl-CoA dehydrogenase: HADHA.
Step 19: (S)-3-Hydroxydodecanoyl-CoA <=> 2-trans-Dodecenoyl-CoA. (S)-3-Hydroxydodecanoyl-CoA <=> 2-trans-Dodecenoyl-CoA + H2O (R04170, EC 4.2.1.17). Catalysed by enoyl-CoA hydratase: ECHS1; enoyl-CoA hydratase / long-chain 3-hydroxyacyl-CoA dehydrogenase: HADHA.
Step 20: 2-trans-Dodecenoyl-CoA => Lauroyl-CoA. Lauroyl-CoA + NADP+ <=> 2-trans-Dodecenoyl-CoA + NADPH + H+ (R03856, EC 1.3.1.38). Catalysed by mitochondrial enoyl-[acyl-carrier protein] reductase / trans-2-enoyl-CoA reductase: MECR.
Step 21: Lauroyl-CoA + Acetyl-CoA => 3-Oxotetradecanoyl-CoA. Lauroyl-CoA + Acetyl-CoA <=> CoA + 3-Oxotetradecanoyl-CoA (R03858, EC 2.3.1.16). Catalysed by acetyl-CoA acyltransferase 2: ACAA2; acetyl-CoA acyltransferase: HADHB.
Step 22: 3-Oxotetradecanoyl-CoA <=> (S)-3-Hydroxytetradecanoyl-CoA. (S)-3-Hydroxytetradecanoyl-CoA + NAD+ <=> 3-Oxotetradecanoyl-CoA + NADH (R04739, EC 1.1.1.211, 1.1.1.35). Catalysed by 3-hydroxyacyl-CoA dehydrogenase: 104994372, HADH; enoyl-CoA hydratase / long-chain 3-hydroxyacyl-CoA dehydrogenase: HADHA.
Step 23: (S)-3-Hydroxytetradecanoyl-CoA <=> trans-Tetradec-2-enoyl-CoA. (S)-3-Hydroxytetradecanoyl-CoA <=> trans-Tetradec-2-enoyl-CoA + H2O (R04740, EC 4.2.1.17). Catalysed by enoyl-CoA hydratase: ECHS1; enoyl-CoA hydratase / long-chain 3-hydroxyacyl-CoA dehydrogenase: HADHA.
Step 24: trans-Tetradec-2-enoyl-CoA => Tetradecanoyl-CoA. Tetradecanoyl-CoA + NADP+ <=> trans-Tetradec-2-enoyl-CoA + NADPH + H+ (R03989, EC 1.3.1.38). Catalysed by mitochondrial enoyl-[acyl-carrier protein] reductase / trans-2-enoyl-CoA reductase: MECR.
Step 25: Tetradecanoyl-CoA + Acetyl-CoA => 3-Oxopalmitoyl-CoA. Tetradecanoyl-CoA + Acetyl-CoA <=> CoA + 3-Oxopalmitoyl-CoA (R03991, EC 2.3.1.16). Catalysed by acetyl-CoA acyltransferase 2: ACAA2; acetyl-CoA acyltransferase: HADHB.
Step 26: 3-Oxopalmitoyl-CoA <=> (S)-3-Hydroxyhexadecanoyl-CoA. (S)-3-Hydroxyhexadecanoyl-CoA + NAD+ <=> 3-Oxopalmitoyl-CoA + NADH + H+ (R04737, EC 1.1.1.211, 1.1.1.35). Catalysed by 3-hydroxyacyl-CoA dehydrogenase: 104994372, HADH; enoyl-CoA hydratase / long-chain 3-hydroxyacyl-CoA dehydrogenase: HADHA.
Step 27: (S)-3-Hydroxyhexadecanoyl-CoA <=> trans-Hexadec-2-enoyl-CoA. (S)-3-Hydroxyhexadecanoyl-CoA <=> trans-Hexadec-2-enoyl-CoA + H2O (R04738, EC 4.2.1.17). Catalysed by enoyl-CoA hydratase: ECHS1; enoyl-CoA hydratase / long-chain 3-hydroxyacyl-CoA dehydrogenase: HADHA.
Step 28: trans-Hexadec-2-enoyl-CoA => Palmitoyl-CoA. Palmitoyl-CoA + NADP+ <=> trans-Hexadec-2-enoyl-CoA + NADPH + H+ (R01278, EC 1.3.1.38). Catalysed by mitochondrial enoyl-[acyl-carrier protein] reductase / trans-2-enoyl-CoA reductase: MECR.

Further reactions:
Palmitoyl-CoA => Hexadecanoic acid. Palmitoyl-CoA + H2O <=> CoA + Hexadecanoic acid (R01274, EC 3.1.2.2, 3.1.2.22). Catalysed by acyl-coenzyme A thioesterase 1/2/4: 105000142, 105000143; palmitoyl-protein thioesterase: PPT1 (105004925); acyl-coenzyme A thioesterase 7: ACOT7 (104996068).
Malonyl-CoA + Very-long-chain acyl-CoA => Very-long-chain 3-oxoacyl-CoA. Very-long-chain acyl-CoA + Malonyl-CoA <=> Very-long-chain 3-oxoacyl-CoA + CO2 + CoA (R10825, EC 2.3.1.199). Catalysed by elongation of very long chain fatty acids protein 6: ELOVL6 (105002072); elongation of very long chain fatty acids protein 2: ELOVL2 (104985620); elongation of very long chain fatty acids protein 5: ELOVL5 (104992399); elongation of very long chain fatty acids protein 1: ELOVL1 (105004860); elongation of very long chain fatty acids protein 3: ELOVL3 (105002680); elongation of very long chain fatty acids protein 4: 104992340, ELOVL4 (104999704); elongation of very long chain fatty acids protein 7: ELOVL7 (104998360).
Very-long-chain 3-oxoacyl-CoA => Very-long-chain (3R)-3-hydroxyacyl-CoA. Very-long-chain (3R)-3-hydroxyacyl-CoA + NADP+ <=> Very-long-chain 3-oxoacyl-CoA + NADPH + H+ (R10826, EC 1.1.1.330). Catalysed by 17beta-estradiol 17-dehydrogenase / very-long-chain 3-oxoacyl-CoA reductase: 104997692, HSD17B12 (105000336).
Very-long-chain (3R)-3-hydroxyacyl-CoA => Very-long-chain trans-2,3-dehydroacyl-CoA. Very-long-chain (3R)-3-hydroxyacyl-CoA <=> Very-long-chain trans-2,3-dehydroacyl-CoA + H2O (R10827, EC 4.2.1.134). Catalysed by very-long-chain (3R)-3-hydroxyacyl-CoA dehydratase: HACD2 (104984594), HACD3 (104984690), HACD4 (105000960), HACD1 (105003048).
Very-long-chain trans-2,3-dehydroacyl-CoA => Long-chain acyl-CoA. Very-long-chain acyl-CoA + NADP+ <=> Very-long-chain trans-2,3-dehydroacyl-CoA + NADPH + H+ (R10828, EC 1.3.1.93). Catalysed by very-long-chain enoyl-CoA reductase: TECR (104999882).
Long-chain acyl-CoA => Long-chain fatty acid. Long-chain acyl-CoA + H2O <=> Long-chain fatty acid + CoA (R09450, EC 3.1.2.2). Catalysed by acyl-coenzyme A thioesterase 1/2/4: 105000142, 105000143; acyl-coenzyme A thioesterase THEM4: THEM4 (105001287); acyl-coenzyme A thioesterase 7: ACOT7; acyl-coenzyme A thioesterase THEM5: THEM5 (105001288); acyl-coenzyme A thioesterase MBLAC2: MBLAC2 (104982511).

Modules complete in this genome:
Fatty acid elongation in endoplasmic reticulum (M00415)
Fatty acid elongation in mitochondria (M00085)
